Chloroalkane and chloroalkene degradation in Senegalia massiliensis
Subsystem of 1720316.4 (emmamglass/ProbioticsAndWomensHealth), a genome-scale metabolic model of Senegalia massiliensis. It holds 6 reactions and 7 genes.
The model file names no subsystems; reactions are grouped by the subsystem or pathway that their identifiers have in BiGG, VMH, KEGG or MetaCyc, so a group may be only a fragment of its pathway.
Identifiers like cazo:G3A45_08030 are KEGG genes, often of other species, which seem to stand in for this genome's matching genes.

1. rxn06890, EC 1.2.1.3
   cis-3-Chloroallyl aldehyde + H2O → cis-3-Chloroacrylic acid + 3 H+  (cytosol)
   Genes: cazo:G3A45_08030 or dho:Dia5BBH33_02840

2. Chloroacetaldehyde:NAD+ oxidoreductase, EC 1.2.1.-, 1.2.1.3
   2-Chloroethanal + H2O + NAD ⇌ Chloroacetic acid + NADH + 2 H+  (cytosol)
   Genes: cazo:G3A45_08030 or dho:Dia5BBH33_02840

3. Reduced Ferredoxin:Acetylene Oxidoreductase (Atp-Hydrolysing), EC 1.18.6.1
   Ethyne + H2O + ATP + H+ + Reducedferredoxin ⇌ Ethylene + ADP + Phosphate + Oxidizedferredoxin  (cytosol)
   Genes: clt:CM240_0313 or mmq:MmarC5_1528 or cew:EKH84_20865 or clj:CLJU_c23530

4. rxn03790, EC 1.97.1.8
   PCE + H+ ⇌ TCE + Cl-  (cytosol)
   Genes: smul:SMUL_1531

5. rxn03792, EC 1.97.1.8
   TCE + H+ ⇌ cis-1,2-Dichloroethene + Cl-  (cytosol)
   Genes: smul:SMUL_1531

6. rxn03791, EC 1.97.1.8
   H+ + TCE ⇌ trans-1,2-Dichloroethene + Cl-  (cytosol)
   Genes: smul:SMUL_1531

Genes: cazo:G3A45_08030, dho:Dia5BBH33_02840, clt:CM240_0313, mmq:MmarC5_1528, cew:EKH84_20865, clj:CLJU_c23530, smul:SMUL_1531